Acetyl-CoA biosynthesis in Komagataeibacter xylinus

Class: Metabolic intermediate biosynthesis. Proteins placed by automatic annotation (unreviewed entries).

Sub-pathway: acetyl-CoA from acetate
Step 1 of 2: acetate kinase (EC 2.7.2.1). Genes: ackA (CFR75_05695, A0A318PN27)
  acetate + ATP = acetyl phosphate + ADP [RHEA:11352]
